Cell death signalling via NRAGE, NRIF and NADE

Organism: Gallus gallus
Source: Reactome R-GGA-204998; GO: apoptotic signaling pathway (GO:0097190)

Inferred computationally, by protein orthology, from the curated human pathway; names of forms and residue numbers follow that pathway's proteins.

Part of: p75 NTR receptor-mediated signalling
Contains the pathways:
- NRAGE signals death through JNK
- NRIF signals cell death from the nucleus

References, PMID: 12787561

Genes (sub-pathways included) (54): A0A8V0WZG3, ABR, AKAP13, ARHGEF10, ARHGEF10L, ARHGEF11, ARHGEF12, ARHGEF16, ARHGEF26, ARHGEF3, ARHGEF33, ARHGEF37, ARHGEF38, ARHGEF39, ARHGEF4, ARHGEF5, ARHGEF6, ARHGEF7, ARHGEF9, ECT2, FGD3, FGD4, GNA13, ITGB3BP, ITSN1, KALRN, LOC107050724, LOC121107589, MAPK8, MCF2, MCF2L, NCSTN, NET1, NGEF, NGF, NGFR, OBSL1, PLEKHG5, PREX1, PSEN1, PSEN2, RAC1, RASGRF2, RPS27A, SOS1, SOS2, SQSTM1, TIAM1, TIAM2, TRAF6, TRIO, UBA52, VAV2, VAV3